EMBL GEMs Pusillimonas noertemannii BS8: Vitamins and Cofactor Biosynthesis
Organism: Pusillimonas noertemannii BS8
6 reactions and 5 genes.
The model file names no subsystems; reactions are grouped by the subsystem or pathway that their identifiers have in BiGG, VMH, KEGG or MetaCyc, so a group may be only a fragment of its pathway.

reaction | equation | compartment | EC | gene rule | PMID
ACPS: Acyl Carrier Protein Synthase | CoA + H2O -> 2 H+ + Pantetheine 4'-phosphate + Adenosine 3',5'-bisphosphate | cytosol | 3.6.1.- | WP_017523211.1 | -
HMPK2: Hydroxymethylpyrimidine kinase (CTP) | 4-Amino-5-hydroxymethyl-2-methylpyrimidine + CTP -> 4-Amino-2-methyl-5-phosphomethylpyrimidine + CDP + H+ | cytosol | - | WP_017525710.1 or WP_083851367.1 | -
HMPK3: Hydroxymethylpyrimidine kinase (UTP) | 4-Amino-5-hydroxymethyl-2-methylpyrimidine + UTP -> 4-Amino-2-methyl-5-phosphomethylpyrimidine + H+ + UDP | cytosol | - | WP_017525710.1 or WP_083851367.1 | -
HMPK4: Hydroxymethylpyrimidine kinase (GTP) | 4-Amino-5-hydroxymethyl-2-methylpyrimidine + GTP -> 4-Amino-2-methyl-5-phosphomethylpyrimidine + GDP + H+ | cytosol | - | WP_017525710.1 or WP_083851367.1 | -
MECDPDH4: 2C-methyl-D-erythritol 2,4 cyclodiphosphate dehydratase | 2-C-methyl-D-erythritol 2,4-cyclodiphosphate + H+ + Ferredoxin (reduced form 4:2) -> 1-hydroxy-2-methyl-2-(E)-butenyl 4-diphosphate + H2O + Ferredoxin (oxidized form 4:2) | cytosol | - | WP_017525241.1 | -
PPNCL: Phosphopantothenate-cysteine ligase | D-4'-Phosphopantothenate + CTP + L-Cysteine -> N-((R)-4-Phosphopantothenoyl)-L-cysteine + CDP + H+ + Phosphate | cytosol | 6.3.2.5 | WP_017523663.1 | -

Genes: WP_017523211.1, WP_017525710.1, WP_083851367.1, WP_017525241.1, WP_017523663.1